Assembly of the ORC complex at the origin of replication

Organism: Caenorhabditis elegans
Source: Reactome R-CEL-68616

Inferred computationally, by protein orthology, from the curated human pathway; names of forms and residue numbers follow that pathway's proteins.

References, PMID: 16762929, 25689043, 21555516, 33298899, 26139588, 24003239, 32808929, 33801762, 23795651, 16549788, 22398447, 22751019, 25784553, 17716973, 23187890

Part of: Assembly of the pre-replicative complex

Steps (the source gives no order):

1. ORC1 translocates to the nucleus
orc-1 [cytosol] → orc-1 [nucleoplasm]
References, PMID: 21555516

2. Formation of ORC(1-5) complex
ORC(2-5) + ORC1:origin of replication → ORC(1-5):origin of replication
Takes place in: nucleoplasm
Where:
  ORC(2-5) = complex of orc-4, ORC2:ORC3:ORC5
  ORC2:ORC3:ORC5 = complex of orc-5, ORC2:ORC3
  ORC2:ORC3 = complex of Ghost homologue of ORC3, orc-2
  ORC1:origin of replication = complex of orc-1, Ghost homologue of origin of replication
  ORC(1-5):origin of replication = complex of ORC(1-5), Ghost homologue of origin of replication
  ORC(1-5) = complex of ORC(2-5), orc-1
References, PMID: 16762929, 21555516, 33298899, 32808929

Participating genes (4): orc-1, orc-2, orc-4, orc-5